Organism: Porphyromonas uenonis 60-3
Category: Metabolite Pathway / Metabolic
Propagated by homology from SMP0001033

Reactions among these elements:
1. Butyryl-CoA + an oxidized electron-transfer flavoprotein  + Hydrogen Ion => Crotonoyl-CoA + Reduced electron-transfer flavoprotein

Genes in the diagram:
PORUE0001_1472

Compounds and other labels in the diagram:
3-Hydroxybutyryl-CoA; Acetoacetyl-CoA; Acetyl-CoA; Adenosine monophosphate; Adenosine triphosphate; an oxidized electron-transfer flavoprotein ; Butyric acid; Butyryl-CoA; Coenzyme A; Crotonoyl-CoA; Hydrogen Ion; NAD; NADH; Protein; Reduced electron-transfer flavoprotein; Water

Description:
Fatty acid oxidation is also known as beta-oxidation. Fatty acids are an important energy source because they are anhydrous and can be reduced. Fatty acids are good sources of energy as they yield more energy than carbohydrates. The fatty acid oxidation pathway degrades fatty acids into acetyl-CoA under anaerobic and aerobic conditions. Enzymes of this pathway can process short and long chain fatty acids. The first step in the pathway is the conversion of acyl-CoA to enoyl-CoA. The pathway continues in a cycle, each turn removing two carbon atoms from the input acyl-CoA to produce acetyl-CoA. Each turn also produces NADH.

Pathway: Fatty Acid Oxidation (Butanoate) (SMP0372948, PW378846)